Carbohydrate-active enzymes of one genome, by CAZy family (locus or protein name [GenBank protein]).
Glycoside Hydrolases (GH) in 53 proteins; GlycosylTransferases (GT) in 62 proteins; Carbohydrate Esterases (CE) in 23 proteins; Carbohydrate-Binding Modules (CBM) in 4 proteins

GH1
  BCA37_17680 [ANW65171.1]
GH3
  BCA37_17615 [ANW65161.1]
  BCA37_27325 [ANW66792.1]
  BCA37_17690 [ANW65173.1]
GH4
  BCA37_18820 [ANW65363.1]
GH5
  BCA37_29230 [ANW68167.1]
  BCA37_29440 [ANW67136.1]
GH6
  BCA37_29315 [ANW67115.1]
GH13
  BCA37_21170 [ANW65738.1]
  BCA37_23300 [ANW66106.1]
  BCA37_16135 [ANW64910.1]
  BCA37_14705 [ANW64671.1]
  BCA37_22995 [ANW66053.1]
  BCA37_28860 [ANW67042.1]
GH15
  BCA37_21585 [ANW67947.1]
  BCA37_19245 [ANW65429.1]
  BCA37_06120 [ANW63234.1]
GH16
  BCA37_20260 [ANW65589.1]
  BCA37_14415 [ANW67732.1]
  BCA37_15645 [ANW64822.1]
  BCA37_20865 [ANW65688.1]
  BCA37_14160 [ANW67722.1]
  BCA37_03060 [ANW67407.1]
GH33
  BCA37_20910 [ANW65696.1]
GH39
  BCA37_26685 [ANW66680.1]
  BCA37_30795 [ANW68253.1]
  BCA37_02945 [ANW67403.1]
  BCA37_03050 [ANW62715.1]
GH57
  BCA37_11590 [ANW64149.1]
GH63
  BCA37_30465 [ANW67297.1]
GH65
  BCA37_08485 [ANW63632.1]
  BCA37_17090 [ANW65077.1]
GH76
  BCA37_26225 [ANW66598.1]
GH77
  BCA37_16520 [ANW64981.1]
  BCA37_03575 [ANW67424.1]
GH114
  BCA37_16720 [ANW65014.1]
GH130
  BCA37_16675 [ANW65006.1]
GH178
  BCA37_18485 [ANW65307.1]
GH183
  BCA37_20225 [ANW65583.1]
  BCA37_21135 [ANW65732.1]
  BCA37_20230 [ANW65584.1]
  BCA37_01510 [ANW62459.1]
GHnc
  BCA37_23970 [ANW66221.1]
  BCA37_20160 [ANW65572.1]
  BCA37_31185 [ANW68337.1]
  BCA37_21915 [ANW65868.1]
  BCA37_25555 [ANW66485.1]
  BCA37_10800 [ANW64019.1]
  BCA37_29465 [ANW67141.1]
GT1
  BCA37_22060 [ANW65897.1]
  BCA37_19205 [ANW65422.1]
  BCA37_14555 [ANW64645.1]
  BCA37_26755 [ANW66693.1]
  BCA37_12990 [ANW64390.1]
GT2
  BCA37_07800 [ANW67534.1]
  BCA37_06720 [ANW63335.1]
  BCA37_14165 [ANW64581.1]
  BCA37_01075 [ANW67351.1]
  BCA37_14155 [ANW64580.1]
  BCA37_03005 [ANW62708.1]
  BCA37_19135 [ANW67866.1]
  BCA37_07680 [ANW63493.1]
  BCA37_27835 [ANW66878.1]
  BCA37_20825 [ANW65680.1]
  BCA37_00715 [ANW62328.1]
  BCA37_14585 [ANW67737.1]
  BCA37_14565 [ANW64647.1]
  BCA37_25945 [ANW66556.1]
  BCA37_06875 [ANW67516.1]
  BCA37_18570 [ANW65320.1]
  BCA37_20835 [ANW65682.1]
  BCA37_06955 [ANW67519.1]
  BCA37_02935 [ANW62697.1]
  BCA37_00900 [ANW62357.1]
  BCA37_09335 [ANW63777.1]
GT4
  BCA37_06935 [ANW63370.1]
  BCA37_19510 [ANW65469.1]
  BCA37_11585 [ANW64148.1]
  BCA37_02915 [ANW62694.1]
  BCA37_24045 [ANW66230.1]
  BCA37_06425 [ANW63285.1]
  BCA37_13545 [ANW64478.1]
  BCA37_16685 [ANW65008.1]
  BCA37_20860 [ANW65687.1]
  BCA37_02960 [ANW62700.1]
  BCA37_20850 [ANW65685.1]
  BCA37_13485 [ANW64468.1]
  BCA37_18475 [ANW65305.1]
  BCA37_27380 [ANW66802.1]
  BCA37_02965 [ANW62701.1]
  BCA37_05350 [ANW63108.1]
  BCA37_05100 [ANW63072.1]
  BCA37_13305 [ANW64441.1]
  BCA37_15985 [ANW64883.1]
GT20
  BCA37_03330 [ANW62760.1]
GT28
  BCA37_19365 [ANW65447.1]
GT35
  BCA37_20285 [ANW67911.1]
GT39
  BCA37_05855 [ANW63193.1]
GT51
  BCA37_30400 [ANW68212.1]
  BCA37_01980 [ANW62538.1]
GT53
  BCA37_00840 [ANW62345.1]
  BCA37_00835 [ANW62344.1]
  BCA37_00830 [ANW67347.1]
GT81
  BCA37_24065 [ANW66234.1]
GT83
  BCA37_13950 [ANW67713.1]
GT85
  BCA37_00845 [ANW62346.1]
GT87
  BCA37_24260 [ANW66269.1]
  BCA37_19475 [ANW65464.1]
GT89
  BCA37_00730 [ANW67341.1]
GT119
  BCA37_19370 [ANW67877.1]
  BCA37_00105 [ANW62225.1]
CE1
  BCA37_00735 [ANW67342.1]
  BCA37_18085 [ANW65241.1]
  BCA37_20235 [ANW67909.1]
  BCA37_28305 [ANW66953.1]
  BCA37_28390 [ANW68133.1]
  BCA37_00745 [ANW67343.1]
  BCA37_00740 [ANW62331.1]
CE4
  BCA37_23695 [ANW66173.1]
  BCA37_12435 [ANW64294.1]
  BCA37_24890 [ANW68036.1]
CE5
  BCA37_30055 [ANW67230.1]
  BCA37_00450 [ANW62283.1]
  BCA37_29175 [ANW67094.1]
  BCA37_08125 [ANW63573.1]
  BCA37_08120 [ANW63572.1]
  BCA37_20295 [ANW65594.1]
  BCA37_27155 [ANW66764.1]
  BCA37_08135 [ANW63575.1]
  BCA37_08130 [ANW63574.1]
  BCA37_29180 [ANW68163.1]
CE9
  BCA37_25320 [ANW66444.1]
CE14
  BCA37_24955 [ANW66383.1]
  BCA37_24200 [ANW66258.1]
CBM48+GH13
  BCA37_23000 [ANW66054.1]
  BCA37_28075 [ANW66917.1]
  BCA37_14710 [ANW64672.1]
  BCA37_14700 [ANW64670.1]

This is Mycobacterium sp. djl-10.